# RNA biosynthesis > transcriptional regulation > Homeobox  transcription factor superfamily > transcription factor (NDX)

Organism: Daucus carota
Source: MapMan bin assignment (PLAZA 5.0)

Genes assigned to this bin (2):
- DCAR_002782
- DCAR_005834

Identifier: 15.5.3.11
Parent bin: RNA biosynthesis > transcriptional regulation > Homeobox  transcription factor superfamily
